Organism: Triticum urartu
Source: PlantRegMap
Method: promoter scan with the factor's binding motif, no further support

Genes with the motif in their promoter (433):
EPlTURG00000000001, EPlTURG00000000047, EPlTURG00000000072, EPlTURG00000000191, EPlTURG00000000298, EPlTURG00000000344, EPlTURG00000000446, EPlTURG00000000612, EPlTURG00000000756, EPlTURG00000000816, EPlTURG00000000974, EPlTURG00000001026, EPlTURG00000001074, EPlTURG00000001195, EPlTURG00000001205, EPlTURG00000001310, EPlTURG00000001327, EPlTURG00000001384, EPlTURG00000001399, EPlTURG00000001442, EPlTURG00000001467, EPlTURG00000001848, EPlTURG00000001879, EPlTURG00000001903, EPlTURG00000002111,
EPlTURG00000002119, EPlTURG00000002199, EPlTURG00000002211, EPlTURG00000002246, EPlTURG00000002253, EPlTURG00000002286, EPlTURG00000002325, EPlTURG00000002646, EPlTURG00000010002, EPlTURG00000010015, TRIUR3_00079, TRIUR3_00194, TRIUR3_00243, TRIUR3_00343, TRIUR3_00363, TRIUR3_00437, TRIUR3_00443, TRIUR3_00448, TRIUR3_00470, TRIUR3_00484, TRIUR3_00524, TRIUR3_00581, TRIUR3_00592, TRIUR3_00615, TRIUR3_00651,
TRIUR3_00754, TRIUR3_00765, TRIUR3_00906, TRIUR3_01002, TRIUR3_01076, TRIUR3_01120, TRIUR3_01130, TRIUR3_01148, TRIUR3_01169, TRIUR3_01182, TRIUR3_01213, TRIUR3_01405, TRIUR3_01436, TRIUR3_01549, TRIUR3_01665, TRIUR3_01767, TRIUR3_01933, TRIUR3_02016, TRIUR3_02142, TRIUR3_02158, TRIUR3_02324, TRIUR3_02395, TRIUR3_02486, TRIUR3_02823, TRIUR3_02940,
TRIUR3_02943, TRIUR3_03071, TRIUR3_03354, TRIUR3_03378, TRIUR3_03407, TRIUR3_03454, TRIUR3_03475, TRIUR3_03595, TRIUR3_03632, TRIUR3_03666, TRIUR3_03718, TRIUR3_03745, TRIUR3_03961, TRIUR3_04002, TRIUR3_04140, TRIUR3_04183, TRIUR3_04200, TRIUR3_04225, TRIUR3_04244, TRIUR3_04472, TRIUR3_04507, TRIUR3_04534, TRIUR3_04707, TRIUR3_04773, TRIUR3_04786,
TRIUR3_04894, TRIUR3_05002, TRIUR3_05022, TRIUR3_05138, TRIUR3_05468, TRIUR3_05523, TRIUR3_05533, TRIUR3_05552, TRIUR3_05736, TRIUR3_05830, TRIUR3_06057, TRIUR3_06062, TRIUR3_06073, TRIUR3_06079, TRIUR3_06103, TRIUR3_06145, TRIUR3_06184, TRIUR3_06308, TRIUR3_06360, TRIUR3_06367, TRIUR3_06402, TRIUR3_06601, TRIUR3_06621, TRIUR3_06698, TRIUR3_06713,
TRIUR3_07139, TRIUR3_07147, TRIUR3_07150, TRIUR3_07231, TRIUR3_07307, TRIUR3_07503, TRIUR3_07640, TRIUR3_07672, TRIUR3_07966, TRIUR3_08076, TRIUR3_08128, TRIUR3_08132, TRIUR3_08159, TRIUR3_08525, TRIUR3_08528, TRIUR3_08559, TRIUR3_08608, TRIUR3_08657, TRIUR3_08720, TRIUR3_08764, TRIUR3_08880, TRIUR3_08971, TRIUR3_09085, TRIUR3_09119, TRIUR3_09150,
TRIUR3_09227, TRIUR3_09240, TRIUR3_09695, TRIUR3_09860, TRIUR3_09881, TRIUR3_09930, TRIUR3_10030, TRIUR3_10254, TRIUR3_10281, TRIUR3_10395, TRIUR3_10417, TRIUR3_10426, TRIUR3_10486, TRIUR3_10572, TRIUR3_10714, TRIUR3_10843, TRIUR3_10904, TRIUR3_10918, TRIUR3_10960, TRIUR3_10967, TRIUR3_10991, TRIUR3_11285, TRIUR3_11421, TRIUR3_11664, TRIUR3_11683,
TRIUR3_11762, TRIUR3_11923, TRIUR3_12017, TRIUR3_12146, TRIUR3_12219, TRIUR3_12234, TRIUR3_12262, TRIUR3_12351, TRIUR3_12359, TRIUR3_12371, TRIUR3_12397, TRIUR3_12403, TRIUR3_12452, TRIUR3_12589, TRIUR3_12672, TRIUR3_12788, TRIUR3_12799, TRIUR3_12903, TRIUR3_12975, TRIUR3_13087, TRIUR3_13102, TRIUR3_13182, TRIUR3_13395, TRIUR3_13497, TRIUR3_13500,
TRIUR3_13586, TRIUR3_13627, TRIUR3_13719, TRIUR3_13854, TRIUR3_13871, TRIUR3_13974, TRIUR3_13996, TRIUR3_14038, TRIUR3_14064, TRIUR3_14084, TRIUR3_14139, TRIUR3_14162, TRIUR3_14205, TRIUR3_14253, TRIUR3_14279, TRIUR3_14280, TRIUR3_14293, TRIUR3_14441, TRIUR3_14562, TRIUR3_14661, TRIUR3_14764, TRIUR3_14968, TRIUR3_15091, TRIUR3_15123, TRIUR3_15130,
TRIUR3_15164, TRIUR3_15213, TRIUR3_15698, TRIUR3_15699, TRIUR3_15931, TRIUR3_15989, TRIUR3_16329, TRIUR3_16379, TRIUR3_16429, TRIUR3_16430, TRIUR3_16776, TRIUR3_16845, TRIUR3_16877, TRIUR3_16961, TRIUR3_16980, TRIUR3_17163, TRIUR3_17187, TRIUR3_17199, TRIUR3_17322, TRIUR3_17350, TRIUR3_17375, TRIUR3_17592, TRIUR3_17640, TRIUR3_17824, TRIUR3_18000,
TRIUR3_18001, TRIUR3_18126, TRIUR3_18296, TRIUR3_18337, TRIUR3_18360, TRIUR3_18512, TRIUR3_18555, TRIUR3_18735, TRIUR3_18784, TRIUR3_18787, TRIUR3_18932, TRIUR3_19190, TRIUR3_19205, TRIUR3_19216, TRIUR3_19356, TRIUR3_19508, TRIUR3_19663, TRIUR3_19758, TRIUR3_19761, TRIUR3_19914, TRIUR3_19920, TRIUR3_19961, TRIUR3_20090, TRIUR3_20192, TRIUR3_20620,
TRIUR3_20921, TRIUR3_21015, TRIUR3_21193, TRIUR3_21261, TRIUR3_21276, TRIUR3_21549, TRIUR3_21556, TRIUR3_21613, TRIUR3_21771, TRIUR3_22000, TRIUR3_22123, TRIUR3_22137, TRIUR3_22249, TRIUR3_22302, TRIUR3_22307, TRIUR3_22795, TRIUR3_22824, TRIUR3_23023, TRIUR3_23035, TRIUR3_23149, TRIUR3_23258, TRIUR3_23410, TRIUR3_23577, TRIUR3_23769, TRIUR3_23843,
TRIUR3_23928, TRIUR3_24213, TRIUR3_24474, TRIUR3_24621, TRIUR3_24686, TRIUR3_24824, TRIUR3_24982, TRIUR3_25098, TRIUR3_25123, TRIUR3_25227, TRIUR3_25311, TRIUR3_25363, TRIUR3_25433, TRIUR3_25622, TRIUR3_25765, TRIUR3_25910, TRIUR3_25923, TRIUR3_25958, TRIUR3_25993, TRIUR3_26141, TRIUR3_26154, TRIUR3_26333, TRIUR3_26381, TRIUR3_26406, TRIUR3_26433,
TRIUR3_26513, TRIUR3_26796, TRIUR3_26798, TRIUR3_26904, TRIUR3_26962, TRIUR3_26974, TRIUR3_27060, TRIUR3_27108, TRIUR3_27212, TRIUR3_27268, TRIUR3_27302, TRIUR3_27410, TRIUR3_27416, TRIUR3_27444, TRIUR3_27720, TRIUR3_27769, TRIUR3_28064, TRIUR3_28065, TRIUR3_28127, TRIUR3_28180, TRIUR3_28302, TRIUR3_28354, TRIUR3_28444, TRIUR3_28648, TRIUR3_28742,
TRIUR3_28843, TRIUR3_28847, TRIUR3_28920, TRIUR3_29043, TRIUR3_29114, TRIUR3_29141, TRIUR3_29238, TRIUR3_29442, TRIUR3_29471, TRIUR3_29557, TRIUR3_29578, TRIUR3_29643, TRIUR3_29716, TRIUR3_29724, TRIUR3_29842, TRIUR3_29877, TRIUR3_29904, TRIUR3_29981, TRIUR3_30009, TRIUR3_30018, TRIUR3_30026, TRIUR3_30113, TRIUR3_30128, TRIUR3_30184, TRIUR3_30197,
TRIUR3_30251, TRIUR3_30646, TRIUR3_30733, TRIUR3_30895, TRIUR3_30955, TRIUR3_30976, TRIUR3_30987, TRIUR3_31005, TRIUR3_31025, TRIUR3_31258, TRIUR3_31353, TRIUR3_31512, TRIUR3_31545, TRIUR3_31571, TRIUR3_31685, TRIUR3_31863, TRIUR3_32028, TRIUR3_32102, TRIUR3_32125, TRIUR3_32170, TRIUR3_32274, TRIUR3_32594, TRIUR3_32714, TRIUR3_32900, TRIUR3_33051,
TRIUR3_33063, TRIUR3_33132, TRIUR3_33146, TRIUR3_33150, TRIUR3_33159, TRIUR3_33230, TRIUR3_33433, TRIUR3_33537, TRIUR3_33554, TRIUR3_33811, TRIUR3_33846, TRIUR3_33926, TRIUR3_33969, TRIUR3_34022, TRIUR3_34106, TRIUR3_34160, TRIUR3_34170, TRIUR3_34179, TRIUR3_34202, TRIUR3_34304, TRIUR3_34771, TRIUR3_34824, TRIUR3_34849, TRIUR3_34861, TRIUR3_34862,
TRIUR3_35036, TRIUR3_35092, TRIUR3_35126, TRIUR3_35178, TRIUR3_35191, TRIUR3_35248, TRIUR3_35294, TRIUR3_35392

Regulon: TRIUR3_13477 targets
